# Toll and Imd signaling pathway - Cervus canadensis (wapiti)
KEGG pathway ccad04624
Organism: Cervus canadensis (wapiti) (Eukaryotes > Animals > Mammals > Artiodactyla)
Projected from a reference pathway through KEGG orthologs, so not all of it need apply to this organism.
Class: Organismal Systems > Immune system

Insects, such as Drosophila, have evolved complex mechanisms to combat microbial infection. TOLL and IMD pathways are responsible for the immune response that functions through the production of antimicrobial peptides (AMPs). The TOLL pathway mainly detects fungi, Gram-positive bacteria and virulence factors (proteases et al.). Activation of the TOLL pathway results in degradation of Cactus and localization of Dorsal and Dif to the nucleus. On the other hand, the IMD pathway responses to Gram-negative bacteria and leads to the activation of Relish. Dorsal, Dif and Relish induce the transcriptional up-regulation of AMPs in the nucleus.

[Interactions and regulation (reference wiring, genes placed by orthology)]
- IRAK4 binds MYD88 and IRAK1.
- IRAK1 phosphorylates NFKBIA.
- NFKBIA binds REL.
- BTRC/FBXW11 activates NFKBIA by ubiquitination.
- DUOX1/DUOX2 activates Hydrogen peroxide.
- MAP3K4 activates MAP2K3 by phosphorylation.
- MAP2K3 activates MAPK12 group (MAPK12, MAPK11, MAPK14, MAPK13) by phosphorylation.
- MAPK12 group activates ATF2 by phosphorylation.
- UBE2D3 group (UBE2D3, UBE2D4, UBE2D2, UBE2D1, 122425665 [UBE2D], 122431671 [UBE2D], 122438127 [UBE2D], 122451884 [UBE2D], 122453866 [UBE2D]) binds BIRC2/BIRC3.
- BIRC2/BIRC3 binds UBE2N group (UBE2N, 122420061 [UBE2N], 122435826 [UBE2N], 122435921 [UBE2N]).
- BIRC2/BIRC3 binds CASP8 (ubiquitination).
- CASP8 binds FADD.
- MAP3K7 activates MAP2K7 by phosphorylation.
- MAP3K7 binds TAB2.
- MAP2K7 activates MAPK10/MAPK9/MAPK8 by phosphorylation.
- IKBKB activates NFKB1 by phosphorylation.
- FAF1 inhibits NFKB1.

[Genes]
- PGLYRP1 (122421630): peptidoglycan recognition protein [K01446]
- PGLYRP4 (122433468): peptidoglycan recognition protein [K01446]
- PGLYRP3 (122433479): peptidoglycan recognition protein [K01446]
- PGLYRP2 (122439356): peptidoglycan recognition protein [K01446]
- FADD (122431085): FAS-associated death domain protein [K02373]
- NFKB1 (122422050): nuclear factor NF-kappa-B p105 subunit isoform X1 [K02580]
- BTRC (122446012): F-box/WD repeat-containing protein 1A isoform X1 [K03362]
- FBXW11 (122454491): F-box/WD repeat-containing protein 11 isoform X1 [K03362]
- CASP8 (122426570): caspase-8 [K04398; EC 3.4.22.61]
- TAB2 (122433842): TGF-beta-activated kinase 1 and MAP3K7-binding protein 2 isoform X1 [K04404]
- MAP3K7 (122422588): mitogen-activated protein kinase kinase kinase 7 isoform X1 [K04427; EC 2.7.11.25]
- MAP3K4 (122434125): mitogen-activated protein kinase kinase kinase 4 isoform X1 [K04428; EC 2.7.11.25]
- MAP2K7 (122440347): dual specificity mitogen-activated protein kinase kinase 7 isoform X1 [K04431; EC 2.7.12.2]
- MAP2K3 (122443696): dual specificity mitogen-activated protein kinase kinase 3 [K04432; EC 2.7.12.2]
- MAPK10 (122428339): mitogen-activated protein kinase 10 isoform X1 [K04440; EC 2.7.11.24]
- MAPK9 (122440572): mitogen-activated protein kinase 9 isoform X1 [K04440; EC 2.7.11.24]
- MAPK8 (122446321): mitogen-activated protein kinase 8 isoform X1 [K04440; EC 2.7.11.24]
- MAPK12 (122423529): mitogen-activated protein kinase 12 [K04441; EC 2.7.11.24]
- MAPK11 (122423531): mitogen-activated protein kinase 11 [K04441; EC 2.7.11.24]
- MAPK14 (122429123): mitogen-activated protein kinase 14 isoform X1 [K04441; EC 2.7.11.24]
- MAPK13 (122429963): mitogen-activated protein kinase 13 [K04441; EC 2.7.11.24]
- JUN (122436906): transcription factor AP-1 [K04448]
- ATF2 (122453548): cyclic AMP-dependent transcription factor ATF-2 isoform X1 [K04450]
- MYD88 (122424834): myeloid differentiation primary response protein MyD88 [K04729]
- IRAK1 (122434303): interleukin-1 receptor-associated kinase 1 isoform X1 [K04730; EC 2.7.11.1]
- IRAK4 (122427504): interleukin-1 receptor-associated kinase 4 isoform X1 [K04733; EC 2.7.11.1]
- NFKBIA (122455294): NF-kappa-B inhibitor alpha [K04734]
- UBE2D3 (122422047): ubiquitin-conjugating enzyme E2 D3 isoform X1 [K06689; EC 2.3.2.23]
- UBE2D4 (122425141): ubiquitin-conjugating enzyme E2 D4 isoform X1 [K06689; EC 2.3.2.23]
- 122425665: ubiquitin-conjugating enzyme E2 D3-like isoform X1 [K06689; EC 2.3.2.23]
- 122431671: LOW QUALITY PROTEIN: ubiquitin-conjugating enzyme E2 D3-like [K06689; EC 2.3.2.23]
- 122438127: ubiquitin-conjugating enzyme E2 D3-like [K06689; EC 2.3.2.23]
- UBE2D2 (122439846): ubiquitin-conjugating enzyme E2 D2 [K06689; EC 2.3.2.23]
- UBE2D1 (122446285): ubiquitin-conjugating enzyme E2 D1 isoform X1 [K06689; EC 2.3.2.23]
- 122451884: ubiquitin-conjugating enzyme E2 D3-like isoform X1 [K06689; EC 2.3.2.23]
- 122453866: ubiquitin-conjugating enzyme E2 D3 [K06689; EC 2.3.2.23]
- IKBKB (122432633): inhibitor of nuclear factor kappa-B kinase subunit beta isoform X1 [K07209; EC 2.7.11.10]
- REL (122441702): proto-oncogene C-Rel [K09254]
- ANK2 (122421986): ankyrin-2 isoform X1 [K09255]
- 122420061: ubiquitin-conjugating enzyme E2 N-like [K10580; EC 2.3.2.23]
- UBE2N (122427729): ubiquitin-conjugating enzyme E2 N [K10580; EC 2.3.2.23]
- 122435826: ubiquitin-conjugating enzyme E2 N [K10580; EC 2.3.2.23]
- 122435921: ubiquitin-conjugating enzyme E2 N-like [K10580; EC 2.3.2.23]
- DUOX1 (122443648): dual oxidase 1 [K13411; EC 1.6.3.1, 1.11.1.-]
- DUOX2 (122443649): dual oxidase 2 [K13411; EC 1.6.3.1, 1.11.1.-]
- BIRC2 (122449723): baculoviral IAP repeat-containing protein 2 isoform X1 [K16060]
- BIRC3 (122449787): baculoviral IAP repeat-containing protein 3 [K16060]
- FAF1 (122436993): FAS-associated factor 1 [K20703]
